# Chromatin organisation > DNA methylation > RNA-directed DNA methylation (RdDM) pathway > RDR2-polymerase accessory protein (CLSY1/2)

Organism: Magnolia biondii
Source: MapMan bin assignment (PLAZA 5.0)

Genes assigned to this bin (1):
- MBI04_g43202_MAGBIO

Identifier: 12.5.1.10
Parent bin: Chromatin organisation > DNA methylation > RNA-directed DNA methylation (RdDM) pathway
